Glutathione metabolism in Commensalibacter papalotli (ex Servin-Garciduenas et al. 2014)

Class: Sulfur metabolism. Proteins placed by automatic annotation (unreviewed entries).

Member: gamma-glutamyltransferase (EC 2.3.2.2); glutathione gamma-glutamate hydrolase (EC 3.4.19.13). Genes: COMX_05000 (W7DVK4)
  an N-terminal (5-L-glutamyl)-[peptide] + an alpha-amino acid = 5-L-glutamyl amino acid + an N-terminal L-alpha-aminoacyl-[peptide] [RHEA:23904]
  glutathione + H2O = L-cysteinylglycine + L-glutamate [RHEA:28807]
  an S-substituted glutathione + H2O = an S-substituted L-cysteinylglycine + L-glutamate [RHEA:59468]
